One subsystem of EMBL GEMs Thermoflavimicrobium dichotomicum DSM 44778, a genome-scale metabolic model of Thermoflavimicrobium dichotomicum DSM 44778: 6 reactions and 5 genes.
The model file names no subsystems; reactions are grouped by the subsystem or pathway that their identifiers have in BiGG, VMH, KEGG or MetaCyc, so a group may be only a fragment of its pathway.

reaction | equation | compartment | EC | gene rule | PMID
Lysine oxygenase | L-Lysine + O2 => CO2 + H+ + H2O + 5-Aminopentanamide | cytosol | 1.13.12.2 | WP_093231086.1 | -
APENTAMAH | H2O + 5-Aminopentanamide => 5-Aminopentanoate + Ammonia | cytosol | 3.5.1.30 | WP_093227981.1 | -
5-aminopentanoate:2-oxoglutarate aminotransferase | 2-Oxoglutarate + 5-Aminopentanoate <=> L-Glutamate + 5-Oxopentanoate | cytosol | 2.6.1.48 | WP_093229426.1 | -
Glutarate-semialdehyde:NAD+ oxidoreductase | H2O + Nicotinamide adenine dinucleotide + 5-Oxopentanoate => 2 H+ + Nicotinamide adenine dinucleotide - reduced + Glutarate | cytosol | 1.2.1.20 | WP_093227283.1 or WP_093227748.1 | -
Glutaryl-CoA synthetase | ATP + Coenzyme A + Glutarate => ADP + Phosphate + Glutaryl-CoA | cytosol | 6.2.1.6 | - | -
Glutaryl-CoA dehydrogenase (citosol) | Flavin adenine dinucleotide oxidized + H+ + Glutaryl-CoA => Crotonoyl-CoA + CO2 + Flavin adenine dinucleotide reduced | cytosol | 1.3.99.7 | - | -

Genes: WP_093227981.1, WP_093229426.1, WP_093231086.1, WP_093227283.1, WP_093227748.1

Subsystem: Lysine metabolism